Pathway: Biosynthesis of unsaturated fatty acids - Polynucleobacter paludilacus
KEGG pathway ppal01040
Organism: Polynucleobacter paludilacus (Prokaryotes > Bacteria > Betaproteobacteria > Polynucleobacter)
Derived from the reference map by orthology, which does not show that the pathway is active here.
Class: Metabolism > Lipid metabolism

## Reactions
Stearoyl-CoA => Oleoyl-CoA. Stearoyl-CoA + 2 Ferrocytochrome b5 + Oxygen + 2 H+ <=> Oleoyl-CoA + 2 Ferricytochrome b5 + 2 H2O (R02222, EC 1.14.19.1). Catalysed by stearoyl-CoA desaturase (Delta-9 desaturase): AOC06_07155.
Palmitoyl-CoA => Palmitoleoyl-CoA. Palmitoyl-CoA + 2 Ferrocytochrome b5 + Oxygen + 2 H+ <=> Palmitoleoyl-CoA + 2 Ferricytochrome b5 + 2 H2O (R12173, EC 1.14.19.1). Catalysed by stearoyl-CoA desaturase (Delta-9 desaturase): AOC06_07155.
